Organism: Homo sapiens
Evidence: text mining, prediction, high-throughput screens or automatic expansion of pathway diagrams; not curated as such by hand

Text-mined or predicted regulation:
- Transcription factors without a cited paper, each regulates transcription of [this gene product]: CEBPA, CTCF, FOXA1, GATA2, HIF1A, HNF4A, STAT1, TFAP2C [PAZAR, DoRothEA confidence D]; NR1H3, OTX2 [ReMap, DoRothEA confidence D]

Target: NID2
Identifier: Q14112
Protein name: Nidogen-2